DNA replication in Xylanimonas protaetiae

Class: Genetic information processing. Proteins placed by automatic annotation (unreviewed entries).

Member: ribonucleoside-diphosphate reductase (EC 1.17.4.1). Genes: nrdF (ET471_01025, A0A4P6F267), nrdE (ET471_01030, A0A4P6F819)
  a 2'-deoxyribonucleoside 5'-diphosphate + [thioredoxin]-disulfide + H2O = a ribonucleoside 5'-diphosphate + [thioredoxin]-dithiol [RHEA:23252]
